LPS core biosynthesis in Aromatoleum tolulyticum

Class: Bacterial outer membrane biogenesis. Proteins placed by automatic annotation (unreviewed entries).

Member: lipid IVA 3-deoxy-D-manno-octulosonic acid transferase (EC 2.4.99.12). Genes: SAMN05421829_10629 (A0A1N6UTN8)
  lipid IVA (E. coli) + CMP-3-deoxy-beta-D-manno-octulosonate = alpha-Kdo-(2->6)-lipid IVA (E. coli) + CMP + H(+) [RHEA:28066]
Other members. Genes: SAMN05421829_11396 (A0A1N7A5E7)
